Gut microbiome atlas model msp_0088: Pentose phosphate pathway
Organism: Butyricimonas sp. Marseille-P3923 (metagenomic species pangenome msp_0088)
16 reactions.
The model file names no subsystems; reactions are grouped by the subsystem or pathway that their identifiers have in BiGG, VMH, KEGG or MetaCyc, so a group may be only a fragment of its pathway.

- ATP + D-Ribose => ADP + ribose-5-phosphate in the cytosol. ATP:D-ribose 5-phosphotransferase (EC 2.7.1.15), no gene assigned.
- ATP + ribose-5-phosphate => AMP + PRPP in the cytosol. ATP:D-ribose-5-phosphate pyrophosphotransferase (EC 2.7.6.1), no gene assigned.
- ribose-5-phosphate <=> D-Ribulose5-phosphate in the cytosol. D-Ribose-5-phosphate ketol-isomerase (EC 5.3.1.6), no gene assigned.
- NADP + 6-Phospho-D-gluconate <=> NADPH + CO2 + D-Ribulose5-phosphate in the cytosol. 6-Phospho-D-gluconate:NADP+ 2-oxidoreductase (decarboxylating) (EC 1.1.1.44), no gene assigned.
- D-Ribulose5-phosphate <=> D-Xylulose5-phosphate in the cytosol. D-Ribulose-5-phosphate 3-epimerase (EC 5.1.3.1), no gene assigned.
- Ribose 1-phosphate <=> ribose-5-phosphate in the cytosol. D-Ribose 1,5-phosphomutase (EC 5.4.2.2, 5.4.2.7), no gene assigned.
- deoxyribose-5-phosphate <=> Acetaldehyde + Glyceraldehyde3-phosphate in the cytosol. 2-Deoxy-D-ribose-5-phosphate acetaldehyde-lyase (EC 4.1.2.4), no gene assigned.
- Glyceraldehyde3-phosphate + Sedoheptulose7-phosphate => ribose-5-phosphate + D-Xylulose5-phosphate in the cytosol. Sedoheptulose-7-phosphate:D-glyceraldehyde-3-phosphate (EC 2.2.1.1), no gene assigned.
- Glyceraldehyde3-phosphate + Sedoheptulose7-phosphate <=> D-fructose-6-phosphate + D-Erythrose4-phosphate in the cytosol. Sedoheptulose-7-phosphate:D-glyceraldehyde-3-phosphate (EC 2.2.1.2), no gene assigned.
- 2-Keto-3-deoxy-6-phosphogluconate <=> Pyruvate + Glyceraldehyde3-phosphate in the cytosol. 2-dehydro-3-deoxy-D-gluconate-6-phosphate (EC 4.1.2.14), no gene assigned.
- NAD + beta-D-Glucose <=> NADH + H+ + Gluconolactone in the cytosol. beta-D-Glucose:NAD+ 1-oxoreductase (EC 1.1.1.47), no gene assigned.
- NADP + beta-D-Glucose <=> NADPH + H+ + Gluconolactone in the cytosol. beta-D-Glucose:NADP+ 1-oxoreductase (EC 1.1.1.47), no gene assigned.
- NADPH + H+ + 2-Dehydro-D-gluconate => NADP + GLCN in the cytosol. D-gluconate:NADP+ oxidoreductase (EC 1.1.1.215), no gene assigned.
- NADP + beta-D-Glucose 6-phosphate <=> NADPH + H+ + 6-phospho-D-glucono-1-5-lactone in the cytosol. beta-D-Glucose-6-phosphate:NADP+ 1-oxoreductase (EC 1.1.1.49), no gene assigned.
- H2O + 6-phospho-D-glucono-1-5-lactone => H+ + 6-Phospho-D-gluconate in the cytosol. 6-Phospho-D-glucono-1,5-lactone lactonohydrolase (EC 3.1.1.31), no gene assigned.
- ATP + Glycerate => ADP + 2-Phospho-D-glycerate in the cytosol. glycerate kinase (EC 2.7.1.31), no gene assigned.